L-arginine degradation via AST pathway in Parasphingorhabdus marina DSM 22363

Class: Amino-acid degradation. Proteins placed by automatic annotation (unreviewed entries).

Sub-pathway: L-glutamate and succinate from L-arginine
Step 2 of 5: N-succinylarginine dihydrolase (EC 3.5.3.23). Genes: astB (SAMN02745824_2845, A0A1N6GIG7)
  N(2)-succinyl-L-arginine + 2 H2O + 2 H(+) = N(2)-succinyl-L-ornithine + 2 NH4(+) + CO2 [RHEA:19533]
